Organism: Seinonella peptonophila. Proteins placed by automatic annotation (unreviewed entries).

Member: anhydro-N-acetylmuramic acid kinase (EC 2.7.1.170). Genes: anmK (SAMN05444392_101409, A0A1M4TCE6)
  1,6-anhydro-N-acetyl-beta-muramate + ATP + H2O = N-acetyl-D-muramate 6-phosphate + ADP + H(+) [RHEA:24952]

Pathway: 1,6-anhydro-N-acetylmuramate degradation (amino-sugar metabolism) in Seinonella peptonophila.
